MapMan bin: Protein homeostasis > autophagy > phagophore expansion > ATG8-phosphatidylethanolamine conjugation system
Species: Tarenaya hassleriana
Database: MapMan bin assignment (PLAZA 5.0)
Identifier: 19.3.3.4
Parent bin: Protein homeostasis > autophagy > phagophore expansion
Child terms with annotated genes: Protein homeostasis > autophagy > phagophore expansion > ATG8-phosphatidylethanolamine conjugation system > ubiquitin-fold protein (ATG8) (9); Protein homeostasis > autophagy > phagophore expansion > ATG8-phosphatidylethanolamine conjugation system > ATG8-maturation peptidase (ATG4) (2); Protein homeostasis > autophagy > phagophore expansion > ATG8-phosphatidylethanolamine conjugation system > ATG8-conjugation E2 protein (ATG3) (2)

Protein homeostasis > autophagy > phagophore expansion > ATG8-phosphatidylethanolamine conjugation system > ubiquitin-fold protein (ATG8) (9):
- THA.LOC104818853
- THA.LOC104813143
- THA.LOC104826601
- THA.LOC104812971
- THA.LOC104808874
- THA.LOC104802466
- THA.LOC104802130
- THA.LOC104818791
- THA.LOC104812779

Protein homeostasis > autophagy > phagophore expansion > ATG8-phosphatidylethanolamine conjugation system > ATG8-maturation peptidase (ATG4) (2):
THA.LOC104808419, THA.LOC104804900

Protein homeostasis > autophagy > phagophore expansion > ATG8-phosphatidylethanolamine conjugation system > ATG8-conjugation E2 protein (ATG3) (2):
THA.LOC104801570, THA.LOC104819415
